Redox homeostasis > enzymatic reactive oxygen scavenging > superoxide dismutase activities > manganese superoxide dismutase (MSD)
Spirodela polyrhiza, MapMan bin assignment (MapMan store resource 545)

Identifier: 10.2.1.2
Parent bin: Redox homeostasis > enzymatic reactive oxygen scavenging > superoxide dismutase activities

Genes assigned to this bin (1):
- spipo3g0003000
